L-serine biosynthesis in Pseudoteredinibacter isoporae

Class: Amino-acid biosynthesis. Proteins placed by automatic annotation (unreviewed entries).

Sub-pathway: L-serine from 3-phospho-D-glycerate
Step 1 of 3: phosphoglycerate dehydrogenase (EC 1.1.1.95); 2-oxoglutarate reductase (EC 1.1.1.399). Genes: HNR48_000234 (A0A7X0JRA6)
  (2R)-3-phosphoglycerate + NAD(+) = 3-phosphooxypyruvate + NADH + H(+) [RHEA:12641]
  (R)-2-hydroxyglutarate + NAD(+) = 2-oxoglutarate + NADH + H(+) [RHEA:49612]
Step 2 of 3: phosphoserine transaminase (EC 2.6.1.52). Genes: HNR48_003627 (A0A7X0JW31)
  O-phospho-L-serine + 2-oxoglutarate = 3-phosphooxypyruvate + L-glutamate [RHEA:14329]
Step 3 of 3: phosphoserine phosphatase (EC 3.1.3.3). Genes: HNR48_001354 (A0A7X0JTJ7)
  O-phospho-L-serine + H2O = L-serine + phosphate [RHEA:21208]
  O-phospho-D-serine + H2O = D-serine + phosphate [RHEA:24873]
